# Protein biosynthesis > mRNA quality control > NMD Nonsense-Mediated Decay > eRF1-eRF3 aberrant mRNA detection complex

Organism: Triticum aestivum
Source: MapMan bin assignment (PLAZA 5.0)

Protein biosynthesis > mRNA quality control > NMD Nonsense-Mediated Decay > eRF1-eRF3 aberrant mRNA detection complex > component eRF1 (14):
LOC123044375, LOC123053616, LOC123059327, LOC123063390, LOC123075574, LOC123080605, LOC123087157, LOC123090806, LOC123095813, LOC123130325, LOC123172463, LOC123174147, LOC123181822, LOC123188157

Protein biosynthesis > mRNA quality control > NMD Nonsense-Mediated Decay > eRF1-eRF3 aberrant mRNA detection complex > GTPase component eRF3 (3):
LOC123051331 LOC100125704 LOC123043472

Identifier: 17.3.2.1
Parent bin: Protein biosynthesis > mRNA quality control > NMD Nonsense-Mediated Decay
Child terms with annotated genes: Protein biosynthesis > mRNA quality control > NMD Nonsense-Mediated Decay > eRF1-eRF3 aberrant mRNA detection complex > component eRF1 (14); Protein biosynthesis > mRNA quality control > NMD Nonsense-Mediated Decay > eRF1-eRF3 aberrant mRNA detection complex > GTPase component eRF3 (3)
